EMBL GEMs Neisseria animaloris DSM 21642: Oxidative Phosphorylation
Organism: Neisseria animaloris DSM 21642
20 reactions and 20 genes.
The model file names no subsystems; reactions are grouped by the subsystem or pathway that their identifiers have in BiGG, VMH, KEGG or MetaCyc, so a group may be only a fragment of its pathway.

1. Cytochrome oxidase bd (ubiquinol-8: 2 protons) (periplasm) (CYTBDpp)
   2 H+ [cytosol] + 0.5 O2 [cytosol] + Ubiquinol-8 [cytosol] -> H2O [cytosol] + Ubiquinone-8 [cytosol] + 2 H+ [periplasm]
   Genes: WP_085389675.1 and WP_085389676.1

2. Fumarate reductase (FRD7)
   Fumarate + Ubiquinol-8 -> Ubiquinone-8 + Succinate  (cytosol)
   Genes: WP_085389866.1 and WP_085389867.1 and WP_085389868.1 and WP_085389869.1

3. Glycerol-3-phosphate dehydrogenase (ubiquinone-8) (G3PD5)
   Glycerol 3-phosphate + Ubiquinone-8 -> Dihydroxyacetone phosphate + Ubiquinol-8  (cytosol)
   Genes: WP_085391121.1

4. Glycerol-3-phosphate dehydrogenase (demethylmenaquinone-8) (G3PD7), EC 1.1.99.5
   2-Demethylmenaquinone 8 + Glycerol 3-phosphate -> 2-Demethylmenaquinol 8 + Dihydroxyacetone phosphate  (cytosol)
   Genes: WP_085391121.1

5. D-lactate dehydrogenase (LDH_D2)
   D-Lactate + Ubiquinone-8 -> Pyruvate + Ubiquinol-8  (cytosol)
   Genes: WP_085389481.1

6. L-Lactate dehydrogenase (ubiquinone) (L_LACD2), EC 1.1.2.3
   L-Lactate + Ubiquinone-8 -> Pyruvate + Ubiquinol-8  (cytosol)
   Genes: WP_085389824.1

7. NADH dehydrogenase (ubiquinone-8 ) (NADH5)
   H+ + NADH + Ubiquinone-8 -> NAD+ + Ubiquinol-8  (cytosol)
   Genes: WP_085389339.1

8. NADH dehydrogenase (demethylmenaquinone-8 & 0 protons) (NADH9)
   2-Demethylmenaquinone 8 + H+ + NADH -> 2-Demethylmenaquinol 8 + NAD+  (cytosol)
   Genes: WP_085389339.1

9. NAD transhydrogenase (NADTRHD), EC 1.6.1.3
   NAD+ + NADPH -> NADH + NADP+  (cytosol)
   Genes: WP_085389527.1 and WP_085389528.1

10. Nitrate reductase (Ubiquinol-8) (NO3R1)
   2 H+ [cytosol] + Nitrate [cytosol] + Ubiquinol-8 [cytosol] -> H2O [cytosol] + Nitrite [cytosol] + Ubiquinone-8 [cytosol] + 2 H+ [extracellular space]
   Genes: WP_085389747.1 and WP_085389748.1 and WP_085389749.1 and WP_085389758.1

11. Nitrate reductase (Ubiquinol-8) (periplasm) (NO3R1pp)
   2 H+ [cytosol] + Nitrate [cytosol] + Ubiquinol-8 [cytosol] -> H2O [cytosol] + Nitrite [cytosol] + Ubiquinone-8 [cytosol] + 2 H+ [periplasm]
   Genes: WP_085389747.1 and WP_085389748.1 and WP_085389749.1 and WP_085389758.1

12. NAD(P) transhydrogenase (THD2), EC 1.6.1.1
   NADH [cytosol] + NADP+ [cytosol] + 2 H+ [extracellular space] -> 2 H+ [cytosol] + NAD+ [cytosol] + NADPH [cytosol]
   Genes: WP_085389527.1 and WP_085389528.1

13. NAD(P) transhydrogenase (periplasm) (THD2pp), EC 1.6.1.1
   NADH [cytosol] + NADP+ [cytosol] + 2 H+ [periplasm] -> 2 H+ [cytosol] + NAD+ [cytosol] + NADPH [cytosol]
   Genes: WP_085389527.1 and WP_085389528.1

14. Thioredoxin reductase (NADPH) (TRDR), EC 1.8.1.9
   H+ + NADPH + Oxidized thioredoxin -> NADP+ + Reduced thioredoxin  (cytosol)
   Genes: WP_085389794.1 or WP_085390113.1 or (WP_054598580.1 and WP_085389794.1)

15. Glycerol-3-phosphate dehydrogenase (menaquinone-8) (G3PD6)
   Glycerol 3-phosphate + Menaquinone 8 -> Dihydroxyacetone phosphate + Menaquinol 8  (cytosol)
   Genes: WP_085391121.1

16. Nitrate reductase (Menaquinol-8) (NO3R2)
   2 H+ [cytosol] + Menaquinol 8 [cytosol] + Nitrate [cytosol] -> H2O [cytosol] + Menaquinone 8 [cytosol] + Nitrite [cytosol] + 2 H+ [extracellular space]
   Genes: WP_085389747.1 and WP_085389748.1 and WP_085389749.1 and WP_085389758.1

17. L-Lactate dehydrogenase (menaquinone) (L_LACD3), EC 1.1.2.3
   L-Lactate + Menaquinone 8 -> Menaquinol 8 + Pyruvate  (cytosol)
   Genes: WP_085389824.1

18. Nitrate reductase (Menaquinol-8) (periplasm) (NO3R2pp)
   2 H+ [cytosol] + Menaquinol 8 [cytosol] + Nitrate [cytosol] -> H2O [cytosol] + Menaquinone 8 [cytosol] + Nitrite [cytosol] + 2 H+ [periplasm]
   Genes: WP_085389747.1 and WP_085389748.1 and WP_085389749.1 and WP_085389758.1

19. NADH dehydrogenase (menaquinone-8 & 0 protons) (NADH10)
   H+ + Menaquinone 8 + NADH -> Menaquinol 8 + NAD+  (cytosol)
   Genes: WP_085389339.1 or WP_085390937.1

20. NADPH Quinone Reductase (Menaquinone-8) (NADPHQR3)
   H+ + Menaquinone 8 + NADPH -> Menaquinol 8 + NADP+  (cytosol)
   Genes: WP_085390937.1